Organism: Kosmotoga pacifica. Proteins placed by automatic annotation (unreviewed entries).

Member: UDP-N-acetylglucosamine diphosphorylase (EC 2.7.7.23); glucosamine-1-phosphate N-acetyltransferase (EC 2.3.1.157). Genes: glmU (IX53_02545, A0A0G2Z5J0)
  N-acetyl-alpha-D-glucosamine 1-phosphate + UTP + H(+) = UDP-N-acetyl-alpha-D-glucosamine + diphosphate [RHEA:13509]
  alpha-D-glucosamine 1-phosphate + acetyl-CoA = N-acetyl-alpha-D-glucosamine 1-phosphate + CoA + H(+) [RHEA:13725]

Pathway: LPS lipid A biosynthesis (bacterial outer membrane biogenesis) in Kosmotoga pacifica.
